Organism: Saccharum spontaneum

Inferred computationally, by protein orthology, from the curated rice pathway; names of forms and residue numbers follow that pathway's proteins.

Steps:

Reaction 1: thiosulfate+hydrogen cyanide->sulfite+thiocyanate
Reaction: HCN + thiosulfate => H2SO3 + thiocyanate
Takes place in: cytosol
Catalysed by: Homologues of thiosulfate sulfurtransferase, thiosulfate-cyanide sulfurtransferase activity (EC 2.8.1.1)
Where:
  HCN = hydrogen cyanide
  H2SO3 = sulfurous acid
  Homologues of thiosulfate sulfurtransferase = any of Sspon.04G0017580-2C, Sspon.04G0017580-1A, Sspon.04G0017550-4D

Participating genes (3): Sspon.04G0017550-4D, Sspon.04G0017580-1A, Sspon.04G0017580-2C

Pathway: Thiosulfate disproportionation III (rhodanese)
Plant Reactome R-SSP-1119581; GO: sulfur compound metabolic process (GO:0006790)

Parent pathway: Inorganic nutrients metabolism